A KEGG organism pathway
Organism: Phytobacter sp. MRY16-398 (Prokaryotes > Bacteria > Enterobacteria > Phytobacter)
Derived from the reference map by orthology, which does not show that the pathway is active here.

Reaction sequence 1 (genes listed for only part of it):
1. L-Methionine => S-Adenosyl-L-methionine. Orthophosphate + Diphosphate + S-Adenosyl-L-methionine <=> ATP + L-Methionine + H2O (R00177, EC 2.5.1.6). Catalysed by S-adenosylmethionine synthetase: metK (MRY16398_08920).
2. S-Adenosyl-L-methionine => S-Adenosylmethioninamine. S-Adenosyl-L-methionine + H+ <=> S-Adenosylmethioninamine + CO2 (R00178, EC 4.1.1.50). Catalysed by S-adenosylmethionine decarboxylase: speD (MRY16398_46960).
3. S-Adenosylmethioninamine => 5'-Methylthioadenosine. S-Adenosylmethioninamine + Putrescine <=> 5'-Methylthioadenosine + Spermidine (R01920, EC 2.5.1.16). Catalysed by spermidine synthase: speE (MRY16398_46950).
4. 5'-Methylthioadenosine => 5-Methylthio-D-ribose. 5'-Methylthioadenosine + H2O <=> Adenine + 5-Methylthio-D-ribose (R01401, EC 3.2.2.9). Catalysed by adenosylhomocysteine nucleosidase: mtnN (MRY16398_46380).
5. 5-Methylthio-D-ribose => S-Methyl-5-thio-D-ribose 1-phosphate. ATP + 5-Methylthio-D-ribose <=> ADP + S-Methyl-5-thio-D-ribose 1-phosphate (R04143, EC 2.7.1.100). Catalysed by 5-methylthioribose kinase: mtnK (MRY16398_41320).
- Alternative to steps 4-5: 5'-Methylthioadenosine => S-Methyl-5-thio-D-ribose 1-phosphate. 5'-Methylthioadenosine + Orthophosphate <=> Adenine + S-Methyl-5-thio-D-ribose 1-phosphate (R01402, EC 2.4.2.28). Catalysed by purine-nucleoside/S-methyl-5'-thioadenosine phosphorylase / adenosine deaminase: yfiH (MRY16398_12280).
6. S-Methyl-5-thio-D-ribose 1-phosphate <=> S-Methyl-5-thio-D-ribulose 1-phosphate (R04420, EC 5.3.1.23). Catalysed by methylthioribose-1-phosphate isomerase: mtnA (MRY16398_41310).
7. S-Methyl-5-thio-D-ribulose 1-phosphate => 2,3-Diketo-5-methylthiopentyl-1-phosphate. S-Methyl-5-thio-D-ribulose 1-phosphate <=> 2,3-Diketo-5-methylthiopentyl-1-phosphate + H2O (R07392, EC 4.2.1.109). Catalysed by methylthioribulose-1-phosphate dehydratase: mtnB (MRY16398_41190).
8. 2,3-Diketo-5-methylthiopentyl-1-phosphate => 2-Hydroxy-3-keto-5-methylthiopentenyl-1-phosphate. Reaction R07393. No gene is listed for this step.
9. 2-Hydroxy-3-keto-5-methylthiopentenyl-1-phosphate => 1,2-Dihydroxy-5-(methylthio)pent-1-en-3-one. Reaction R07394. No gene is listed for this step.
- Alternative to steps 8-9: 2,3-Diketo-5-methylthiopentyl-1-phosphate => 1,2-Dihydroxy-5-(methylthio)pent-1-en-3-one. 2,3-Diketo-5-methylthiopentyl-1-phosphate + H2O <=> 1,2-Dihydroxy-5-(methylthio)pent-1-en-3-one + Orthophosphate (R07395, EC 3.1.3.77). Catalysed by enolase-phosphatase E1: mtnC (MRY16398_41200).
10. 1,2-Dihydroxy-5-(methylthio)pent-1-en-3-one => 4-Methylthio-2-oxobutanoic acid. 1,2-Dihydroxy-5-(methylthio)pent-1-en-3-one + Oxygen <=> 4-Methylthio-2-oxobutanoic acid + Formate (R07364, EC 1.13.11.54). Catalysed by 1,2-dihydroxy-3-keto-5-methylthiopentene dioxygenase: mtnD (MRY16398_41210).
11. 4-Methylthio-2-oxobutanoic acid => L-Methionine. 4-Methylthio-2-oxobutanoic acid + L-Glutamate <=> L-Methionine + 2-Oxoglutarate (R07396, EC 2.6.1.57). Catalysed by aromatic-amino-acid transaminase: tyrB (MRY16398_06670), MRY16398_52450. Alternatively: L-Glutamine + 4-Methylthio-2-oxobutanoic acid <=> 2-Oxoglutaramate + L-Methionine (R12507, EC 2.6.1.117). Catalysed by L-glutamine---4-(methylsulfanyl)-2-oxobutanoate aminotransferase: MRY16398_06600.

Reaction sequence 2 (genes listed for only part of it):
1. L-Aspartate => 4-Phospho-L-aspartate. ATP + L-Aspartate <=> ADP + 4-Phospho-L-aspartate (R00480, EC 2.7.2.4). Catalysed by aspartate kinase: lysC (MRY16398_28440), lysC (MRY16398_53320); bifunctional aspartokinase / homoserine dehydrogenase 1: MRY16398_48260; bifunctional aspartokinase / homoserine dehydrogenase 2: MRY16398_55110.
2. 4-Phospho-L-aspartate => L-Aspartate 4-semialdehyde. L-Aspartate 4-semialdehyde + Orthophosphate + NADP+ <=> 4-Phospho-L-aspartate + NADPH + H+ (R02291, EC 1.2.1.11). Catalysed by aspartate-semialdehyde dehydrogenase: asd (MRY16398_03670).
3. L-Aspartate 4-semialdehyde <=> L-Homoserine. L-Homoserine + NAD+ <=> L-Aspartate 4-semialdehyde + NADH + H+ (R01773, EC 1.1.1.3). Catalysed by bifunctional aspartokinase / homoserine dehydrogenase 1: MRY16398_48260; bifunctional aspartokinase / homoserine dehydrogenase 2: MRY16398_55110. Alternatively: L-Homoserine + NADP+ <=> L-Aspartate 4-semialdehyde + NADPH + H+ (R01775, EC 1.1.1.3). Catalysed by bifunctional aspartokinase / homoserine dehydrogenase 1: MRY16398_48260; bifunctional aspartokinase / homoserine dehydrogenase 2: MRY16398_55110.
4. L-Homoserine <=> O-Succinyl-L-homoserine. Succinyl-CoA + L-Homoserine <=> CoA + O-Succinyl-L-homoserine (R01777, EC 2.3.1.46). Catalysed by homoserine O-succinyltransferase/O-acetyltransferase: metA (MRY16398_53510).
5. O-Succinyl-L-homoserine => L-Cystathionine. O-Succinyl-L-homoserine + L-Cysteine <=> L-Cystathionine + Succinate (R03260, EC 2.5.1.48). Catalysed by cystathionine gamma-synthase: MRY16398_55120.
6. From the product of step 3: L-Homoserine => O-Phospho-L-homoserine. ATP + L-Homoserine <=> ADP + O-Phospho-L-homoserine (R01771, EC 2.7.1.39). Catalysed by homoserine kinase: thrB (MRY16398_48250).
7. O-Phospho-L-homoserine => L-Cystathionine. Reaction R13363. No gene is listed for this step.
8. L-Cystathionine => L-Homocysteine. L-Cystathionine + H2O <=> L-Homocysteine + Ammonia + Pyruvate (R01286, EC 4.4.1.13). Catalysed by cysteine-S-conjugate beta-lyase: metC (MRY16398_15450), MRY16398_07630.
9. L-Homocysteine => L-Methionine. 5-Methyltetrahydrofolate + L-Homocysteine <=> Tetrahydrofolate + L-Methionine (R00946, EC 2.1.1.13). Catalysed by 5-methyltetrahydrofolate--homocysteine methyltransferase: MRY16398_53450. Alternatively: 5-Methyltetrahydropteroyltri-L-glutamate + L-Homocysteine <=> Tetrahydropteroyltri-L-glutamate + L-Methionine (R04405, EC 2.1.1.14). Catalysed by 5-methyltetrahydropteroyltriglutamate--homocysteine methyltransferase: MRY16398_24100, metE (MRY16398_54210).

Reaction sequence 3:
1. L-Serine <=> O-Acetyl-L-serine. L-Serine + Acetyl-CoA <=> O-Acetyl-L-serine + CoA (R00586, EC 2.3.1.30). Catalysed by serine O-acetyltransferase: cysE (MRY16398_01430), MRY16398_08340.
2. O-Acetyl-L-serine + Hydrogen sulfide => L-Cysteine. O-Acetyl-L-serine + Hydrogen sulfide <=> L-Cysteine + Acetate (R00897, EC 2.5.1.47). Catalysed by cysteine synthase: MRY16398_43940, MRY16398_14730.

Reaction sequence 4:
1. L-Serine + L-Homocysteine => L-Cystathionine. L-Serine + L-Homocysteine <=> L-Cystathionine + H2O (R01290, EC 4.2.1.22). Catalysed by cystathionine beta-synthase: MRY16398_09630.
2. L-Cystathionine <=> L-Cysteine. L-Cystathionine + H2O <=> L-Cysteine + Ammonia + 2-Oxobutanoate (R01001, EC 4.4.1.1). Catalysed by cystathionine gamma-lyase: MRY16398_09620.

Reaction sequence 5 (genes listed for only part of it):
1. L-Methionine => S-Adenosyl-L-methionine. Reaction R00177 (metK), as in step 1 of reaction sequence 1.
2. S-Adenosyl-L-methionine => S-Adenosyl-L-homocysteine. Reaction R10404. No gene is listed for this step.
3. S-Adenosyl-L-homocysteine => S-Ribosyl-L-homocysteine. S-Adenosyl-L-homocysteine + H2O <=> S-Ribosyl-L-homocysteine + Adenine (R00194, EC 3.2.2.9). Catalysed by adenosylhomocysteine nucleosidase: mtnN.
4. S-Ribosyl-L-homocysteine => L-Homocysteine. S-Ribosyl-L-homocysteine <=> (S)-4,5-Dihydroxypentane-2,3-dione + L-Homocysteine (R01291, EC 4.4.1.21). Catalysed by S-ribosylhomocysteine lyase: luxS (MRY16398_11330), luxS (MRY16398_06640).
5. L-Homocysteine => L-Cystathionine. Reaction R10305. No gene is listed for this step.
6. L-Cystathionine <=> L-Cysteine. Reaction R01001 (MRY16398_09620), as in step 2 of reaction sequence 4.

Further reactions:
- S-Adenosyl-L-methionine => S-Adenosyl-L-homocysteine. S-Adenosyl-L-methionine + DNA cytosine <=> S-Adenosyl-L-homocysteine + 5-Methylcytosine in DNA (R04858, EC 2.1.1.37). Catalysed by DNA (cytosine-5)-methyltransferase 1: MRY16398_p11400, dcm (MRY16398_19450), MRY16398_24660, MRY16398_11600, dcm (MRY16398_35280).
- 1,2-Dihydroxy-5-(methylthio)pent-1-en-3-one => 3-(Methylthio)propanoate. 1,2-Dihydroxy-5-(methylthio)pent-1-en-3-one + Oxygen <=> 3-(Methylthio)propanoate + Formate + CO (R07363, EC 1.13.11.53). Catalysed by 1,2-dihydroxy-3-keto-5-methylthiopentene dioxygenase: mtnD.
- L-Homoserine => O-Acetyl-L-homoserine. Acetyl-CoA + L-Homoserine <=> CoA + O-Acetyl-L-homoserine (R01776, EC 2.3.1.31). Catalysed by homoserine O-succinyltransferase/O-acetyltransferase: metA.
- O-Acetyl-L-homoserine => L-Homocysteine. O-Acetyl-L-homoserine + Thiosulfate + Thioredoxin + H+ <=> L-Homocysteine + Sulfite + Thioredoxin disulfide + Acetate (R02026). Catalysed by cystathionine gamma-synthase: MRY16398_55120.
- O-Acetyl-L-homoserine => L-Cystathionine. O-Acetyl-L-homoserine + L-Cysteine <=> L-Cystathionine + Acetate (R03217, EC 2.5.1.48). Catalysed by cystathionine gamma-synthase: MRY16398_55120.
- O-Succinyl-L-homoserine => 2-Oxobutanoate. O-Succinyl-L-homoserine + H2O <=> 2-Oxobutanoate + Succinate + Ammonia (R00999, EC 2.5.1.48). Catalysed by cystathionine gamma-synthase: MRY16398_55120.
- 2-Oxobutanoate <=> (S)-2-Aminobutanoate. (S)-2-Aminobutanoate + 2-Oxoglutarate <=> 2-Oxobutanoate + L-Glutamate (R10991, EC 2.6.1.42). Catalysed by branched-chain amino acid aminotransferase: ilvE (MRY16398_54730).
- (S)-2-Aminobutanoate => gamma-L-Glutamyl-L-2-aminobutyrate. ATP + L-Glutamate + (S)-2-Aminobutanoate <=> ADP + Orthophosphate + gamma-L-Glutamyl-L-2-aminobutyrate (R10993, EC 6.3.2.2). Catalysed by glutamate---cysteine ligase: gshA (MRY16398_11320).
- gamma-L-Glutamyl-L-2-aminobutyrate => Ophthalmate. ATP + gamma-L-Glutamyl-L-2-aminobutyrate + Glycine <=> ADP + Orthophosphate + Ophthalmate (R10994, EC 6.3.2.3). Catalysed by glutathione synthase: gshB (MRY16398_08770).
- O-Succinyl-L-homoserine => L-Homocysteine. O-Succinyl-L-homoserine + Hydrogen sulfide <=> L-Homocysteine + Succinate (R01288, EC 2.5.1.48). Catalysed by cystathionine gamma-synthase: MRY16398_55120.
- L-Cysteine <=> Pyruvate. L-Cysteine + H2O <=> Hydrogen sulfide + Pyruvate + Ammonia (R00782, EC 4.4.1.1, 4.4.1.13). Catalysed by cystathionine gamma-lyase: MRY16398_09620; cysteine-S-conjugate beta-lyase: metC, MRY16398_07630.
- 3-Sulfino-L-alanine => 3-Sulfinylpyruvate. 3-Sulfino-L-alanine + 2-Oxoglutarate <=> 3-Sulfinylpyruvate + L-Glutamate (R02619, EC 2.6.1.1). Catalysed by aspartate aminotransferase: MRY16398_38060.
- Mercaptopyruvate => 3-Mercaptolactate. 3-Mercaptolactate + NAD+ <=> Mercaptopyruvate + NADH + H+ (R03104, EC 1.1.1.27). Catalysed by L-lactate dehydrogenase: ldh2 (MRY16398_27470).
- Mercaptopyruvate => Pyruvate. Mercaptopyruvate + Thioredoxin <=> Hydrogen sulfide + Pyruvate + Thioredoxin disulfide (R03105, EC 2.8.1.2). Catalysed by thiosulfate/3-mercaptopyruvate sulfurtransferase: MRY16398_13710.
- L-Cysteine <=> Mercaptopyruvate. L-Cysteine + 2-Oxoglutarate <=> Mercaptopyruvate + Glutamate (R00896, EC 2.6.1.1). Catalysed by aspartate aminotransferase: MRY16398_38060.
- L-Cysteate <=> 3-Sulfopyruvate. L-Cysteate + 2-Oxoglutarate <=> 3-Sulfopyruvate + L-Glutamate (R02433, EC 2.6.1.1). Catalysed by aspartate aminotransferase: MRY16398_38060.
- L-Cysteate => HSO3- + Pyruvate. L-Cysteate + H2O <=> Pyruvate + HSO3- + Ammonia (R07634, EC 4.4.1.25). Catalysed by L-cysteate sulfo-lyase: MRY16398_50810.
- L-Cysteine <=> D-Cysteine (R00903, EC 5.1.1.10). Catalysed by amino-acid racemase: MRY16398_09730.
- D-Cysteine => Pyruvate. D-Cysteine + H2O <=> Hydrogen sulfide + Ammonia + Pyruvate (R01874, EC 4.4.1.15). Catalysed by D-cysteine desulfhydrase: dcyD (MRY16398_20370).
- L-Cystine => Thiocysteine. L-Cystine + H2O <=> Pyruvate + Ammonia + Thiocysteine (R02408, EC 4.4.1.1, 4.4.1.13). Catalysed by cystathionine gamma-lyase: MRY16398_09620; cysteine-S-conjugate beta-lyase: metC, MRY16398_07630.
- L-Serine => Dehydroalanine. L-Serine <=> Dehydroalanine + H2O (R00590, EC 4.3.1.17). Catalysed by L-serine dehydratase: MRY16398_34600, sdaB (MRY16398_10130), MRY16398_53430.
- O-Phospho-L-serine <=> 3-Phosphonooxypyruvate. O-Phospho-L-serine + 2-Oxoglutarate <=> 3-Phosphonooxypyruvate + L-Glutamate (R04173, EC 2.6.1.52). Catalysed by phosphoserine aminotransferase: serC (MRY16398_38270), serC-2 (MRY16398_07690).
- 3-Phosphonooxypyruvate <=> 3-Phospho-D-glycerate. 3-Phospho-D-glycerate + NAD+ <=> 3-Phosphonooxypyruvate + NADH + H+ (R01513, EC 1.1.1.95). Catalysed by D-3-phosphoglycerate dehydrogenase / 2-oxoglutarate reductase: MRY16398_09040, MRY16398_03120.
- O-Phospho-L-serine => L-Cysteine. O-Phospho-L-serine + Hydrogen sulfide <=> L-Cysteine + Orthophosphate (R07274, EC 2.5.1.47). Catalysed by cysteine synthase: MRY16398_43940, MRY16398_14730.
- O-Acetyl-L-serine => S-Sulfo-L-cysteine. O-Acetyl-L-serine + Thiosulfate <=> S-Sulfo-L-cysteine + Acetate (R03132, EC 2.5.1.144). Catalysed by S-sulfo-L-cysteine synthase (O-acetyl-L-serine-dependent): MRY16398_14680.
- L-Methionine S-oxide => L-Methionine. L-Methionine + Thioredoxin disulfide + H2O <=> L-Methionine S-oxide + Thioredoxin (R02025, EC 1.8.4.14). Catalysed by L-methionine (R)-S-oxide reductase: MRY16398_34800.
- (2R)-3-Sulfolactate <=> 3-Sulfopyruvate. (2R)-3-Sulfolactate + NAD+ <=> 3-Sulfopyruvate + NADH + H+ (R07136, EC 1.1.1.37). Catalysed by malate dehydrogenase: mdh (MRY16398_05400).
- D-Cysteate + H2O <=> Pyruvate + HSO3- + Ammonia (R13759). Catalysed by L-cysteate sulfo-lyase: MRY16398_50810.

Compounds on the reference map, across all species:
S-Adenosyl-L-methionine; S-Adenosyl-L-homocysteine; Pyruvate; L-Alanine; L-Aspartate; Glutathione; Sulfate; L-Serine; L-Methionine; Sulfite; L-Cysteine; 2-Oxobutanoate; L-Homocysteine; 5'-Methylthioadenosine; 3-Phospho-D-glycerate; L-Homoserine; Hydrogen sulfide; Methanethiol; L-Aspartate 4-semialdehyde; L-Cystine; L-Cysteate; 3-Sulfino-L-alanine; D-Cysteine; Mercaptopyruvate; O-Acetyl-L-serine; O-Phospho-L-serine; O-Acetyl-L-homoserine; O-Succinyl-L-homoserine; S-Adenosylmethioninamine; 4-Methylthio-2-oxobutanoic acid; 1-Aminocyclopropane-1-carboxylate; L-Homocystine; Thiocysteine; Dehydroalanine; L-Cystathionine; (S)-2-Aminobutanoate; L-Methionine S-oxide; 4-Phospho-L-aspartate; 5-Methylthio-D-ribose; N-Formylmethionine; 3-Phosphonooxypyruvate; S-Inosyl-L-homocysteine; S-Ribosyl-L-homocysteine; S-Methyl-5-thio-D-ribose 1-phosphate; S-Methyl-5-thio-D-ribulose 1-phosphate; Nicotianamine; Aminoacyl-L-methionine; S-Glutathionyl-L-cysteine; 3-Sulfinylpyruvate; 3-Sulfopyruvate; 3-Mercaptolactate; S-Sulfo-L-cysteine; Ethylene; 3-(Methylthio)propanoate; Sulfur dioxide; 1-Deoxy-D-xylulose 5-phosphate; HSO3-; (S)-3-Sulfolactate; (2R)-3-Sulfolactate; 1,2-Dihydroxy-5-(methylthio)pent-1-en-3-one; 2,3-Diketo-5-methylthiopentyl-1-phosphate; 2-Hydroxy-3-keto-5-methylthiopentenyl-1-phosphate; N-Acyl-L-homoserine lactone; 5'-S-Methyl-5'-thioinosine; gamma-L-Glutamyl-L-2-aminobutyrate; Ophthalmate; S-Methyl-1-thio-D-xylulose 5-phosphate

The pathway described above: Cysteine and methionine metabolism - Phytobacter sp. MRY16-398
KEGG pathway mety00270
Class: Metabolism > Amino acid metabolism

Cysteine and methionine are sulfur-containing amino acids. Cysteine is synthesized from serine through different pathways in different organism groups. In bacteria and plants, cysteine is converted from serine (via acetylserine) by transfer of hydrogen sulfide. In animals, methionine-derived homocysteine is used as sulfur source and its condensation product with serine (cystathionine) is converted to cysteine. Cysteine is metabolized to pyruvate in multiple routes. Methionine is an essential amino acid, which animals cannot synthesize. In bacteria and plants, methionine is synthesized from aspartate. S-Adenosylmethionine (SAM), synthesized from methionine and ATP, is a methyl group donor in many important transfer reactions including DNA methylation for regulation of gene expression. SAM may also be used to regenerate methionine in the methionine salvage pathway.

Modules complete in this genome:
- Cysteine biosynthesis, serine => cysteine (M00021)
- Methionine salvage pathway (M00034)
- Cysteine biosynthesis, homocysteine + serine => cysteine (M00338)
- Methionine biosynthesis, aspartate => homoserine => methionine (M00017)

Related pathways:
- Glycolysis / Gluconeogenesis; Alanine, aspartate and glutamate metabolism; Glycine, serine and threonine metabolism; Valine, leucine and isoleucine biosynthesis; Taurine and hypotaurine metabolism; Glutathione metabolism; Pyruvate metabolism; Propanoate metabolism; Pantothenate and CoA biosynthesis; Terpenoid backbone biosynthesis; Sulfur metabolism
